2-deoxy-D-ribose 1-phosphate degradation in Gelidibacter gilvus

Class: Carbohydrate degradation. Proteins placed by automatic annotation (unreviewed entries).

Sub-pathway: D-glyceraldehyde 3-phosphate and acetaldehyde from 2-deoxy-alpha-D-ribose 1-phosphate
Step 2 of 2: deoxyribose-phosphate aldolase (EC 4.1.2.4). Genes: deoC (ESZ48_08455, A0A4Q0XKA8)
  2-deoxy-D-ribose 5-phosphate = D-glyceraldehyde 3-phosphate + acetaldehyde [RHEA:12821]
